Organism: Zoysia pacifica
Source: PlantRegMap (part 2 of 3)
Method: promoter motif matches that lie in conserved elements or pass the FunTFBS conservation filter

Targets with a motif in a conserved element, continued:
Zpz_sc00097.1.g00630.1.am.mk, Zpz_sc00477.1.g00100.1.sm.mkhc, Zpz_sc01638.1.g00020.1.sm.mk, Zpz_sc02994.1.g00060.1.am.mkhc, Zpz_sc01902.1.g00080.1.sm.mkhc, Zpz_sc00054.1.g00060.1.sm.mkhc, Zpz_sc01162.1.g00200.1.sm.mkhc, Zpz_sc01243.1.g00040.1.am.mk, Zpz_sc05188.1.g00010.1.am.mk, Zpz_sc01705.1.g00030.1.sm.mk, Zpz_sc01159.1.g00170.1.sm.mkhc, Zpz_sc00433.1.g00190.1.sm.mkhc, Zpz_sc00598.1.g00130.1.sm.mkhc, Zpz_sc00814.1.g00030.1.am.mk, Zpz_sc00232.1.g00100.1.am.mk, Zpz_sc00527.1.g00210.1.am.mk, Zpz_sc00113.1.g00590.1.am.mkhc, Zpz_sc00596.1.g00180.1.sm.mkhc, Zpz_sc00050.1.g00180.1.am.mkhc, Zpz_sc00627.1.g00030.1.am.mk, Zpz_sc00205.1.g00120.1.am.mkhc, Zpz_sc00605.1.g00100.1.am.mkhc, Zpz_sc00857.1.g00340.1.sm.mk, Zpz_sc01697.1.g00070.1.am.mkhc, Zpz_sc00793.1.g00190.1.sm.mkhc,
Zpz_sc00709.1.g00050.1.am.mk, Zpz_sc00923.1.g00130.1.sm.mk, Zpz_sc02916.1.g00020.1.am.mk, Zpz_sc00738.1.g00190.1.am.mk, Zpz_sc00223.1.g00110.1.sm.mkhc, Zpz_sc01846.1.g00160.1.am.mk, Zpz_sc00053.1.g00250.1.am.mkhc, Zpz_sc00878.1.g00280.1.es.mkhc, Zpz_sc04248.1.g00050.1.am.mk, Zpz_sc02680.1.g00100.1.am.mkhc, Zpz_sc03402.1.g00020.1.am.mkhc, Zpz_sc00158.1.g00520.1.sm.mk, Zpz_sc00143.1.g00160.1.sm.mk, Zpz_sc02256.1.g00030.1.sm.mkhc, Zpz_sc00559.1.g00190.1.sm.mkhc, Zpz_sc00118.1.g00110.1.am.mk, Zpz_sc00096.1.g00220.1.sm.mkhc, Zpz_sc00012.1.g00750.1.am.mk, Zpz_sc00036.1.g01020.1.sm.mkhc, Zpz_sc02177.1.g00130.1.sm.mkhc, Zpz_sc00164.1.g00050.1.sm.mkhc, Zpz_sc02514.1.g00110.1.sm.mk, Zpz_sc00636.1.g00370.1.am.mk, Zpz_sc00546.1.g00210.1.sm.mk, Zpz_sc03372.1.g00040.1.sm.mk,
Zpz_sc00105.1.g00320.1.am.mk, Zpz_sc02137.1.g00050.1.am.mk, Zpz_sc00057.1.g00090.1.am.mk, Zpz_sc00961.1.g00020.1.sm.mkhc, Zpz_sc01794.1.g00040.1.am.mk, Zpz_sc01517.1.g00040.1.sm.mk, Zpz_sc00838.1.g00200.1.sm.mkhc, Zpz_sc03498.1.g00020.1.am.mk, Zpz_sc01188.1.g00160.1.am.mk, Zpz_sc00153.1.g00190.1.am.mk, Zpz_sc00373.1.g00350.1.sm.mkhc, Zpz_sc00714.1.g00250.1.sm.mkhc, Zpz_sc01456.1.g00020.1.sm.mkhc, Zpz_sc03839.1.g00020.1.am.mkhc, Zpz_sc00518.1.g00080.1.sm.mkhc, Zpz_sc00016.1.g00440.1.sm.mkhc, Zpz_sc01216.1.g00080.1.sm.mk, Zpz_sc00866.1.g00140.1.sm.mkhc, Zpz_sc01610.1.g00030.1.sm.mkhc, Zpz_sc00868.1.g00120.1.am.mkhc, Zpz_sc00964.1.g00260.1.sm.mk, Zpz_sc01077.1.g00110.1.sm.mk, Zpz_sc00206.1.g00500.1.am.mk, Zpz_sc01408.1.g00060.1.sm.mk, Zpz_sc01042.1.g00260.1.sm.mk,
Zpz_sc01212.1.g00150.1.am.mkhc, Zpz_sc00227.1.g00270.1.am.mk, Zpz_sc01733.1.g00110.1.sm.mk, Zpz_sc00366.1.g00330.1.sm.mkhc, Zpz_sc01711.1.g00090.1.am.mk, Zpz_sc01008.1.g00120.1.am.mk, Zpz_sc02057.1.g00020.1.sm.mkhc, Zpz_sc04088.1.g00020.1.am.mk, Zpz_sc01060.1.g00040.1.sm.mkhc, Zpz_sc03130.1.g00100.1.sm.mkhc, Zpz_sc00337.1.g00240.1.am.mk, Zpz_sc01250.1.g00060.1.sm.mk, Zpz_sc00014.1.g00370.1.am.mk, Zpz_sc00811.1.g00260.1.am.mk, Zpz_sc01662.1.g00210.1.am.mk, Zpz_sc01657.1.g00030.1.sm.mk, Zpz_sc00412.1.g00420.1.sm.mkhc, Zpz_sc02944.1.g00020.1.sm.mkhc, Zpz_sc00361.1.g00360.1.sm.mk, Zpz_sc03543.1.g00060.1.sm.mkhc, Zpz_sc00713.1.g00140.1.am.mk, Zpz_sc02465.1.g00110.1.sm.mk, Zpz_sc00842.1.g00100.1.sm.mkhc, Zpz_sc01882.1.g00100.1.sm.mkhc, Zpz_sc00461.1.g00360.1.sm.mkhc,
Zpz_sc01156.1.g00140.1.am.mkhc, Zpz_sc05064.1.g00040.1.sm.mkhc, Zpz_sc01384.1.g00130.1.sm.mk, Zpz_sc00850.1.g00010.1.sm.mkhc, Zpz_sc00782.1.g00090.1.sm.mkhc, Zpz_sc00765.1.g00160.1.sm.mk, Zpz_sc00367.1.g00100.1.sm.mk, Zpz_sc00900.1.g00280.1.am.mkhc, Zpz_sc01454.1.g00240.1.sm.mkhc, Zpz_sc00354.1.g00160.1.am.mk, Zpz_sc00946.1.g00020.1.am.mk, Zpz_sc00684.1.g00090.1.sm.mkhc, Zpz_sc02239.1.g00040.1.am.mk, Zpz_sc03080.1.g00110.1.sm.mk, Zpz_sc00034.1.g00620.1.sm.mk, Zpz_sc00942.1.g00120.1.am.mk, Zpz_sc01711.1.g00010.1.sm.mkhc, Zpz_sc01309.1.g00100.1.am.mk, Zpz_sc00039.1.g00080.1.am.mk, Zpz_sc00699.1.g00030.1.am.mkhc, Zpz_sc00341.1.g00170.1.sm.mkhc, Zpz_sc00003.1.g01190.1.am.mk, Zpz_sc03024.1.g00090.1.am.mk, Zpz_sc00445.1.g00250.1.sm.mk, Zpz_sc03407.1.g00060.1.sm.mk,
Zpz_sc00227.1.g00420.1.sm.mk, Zpz_sc00926.1.g00090.1.am.mk, Zpz_sc00055.1.g00260.1.sm.mkhc, Zpz_sc02925.1.g00030.1.sm.mkhc, Zpz_sc01339.1.g00120.1.sm.mkhc, Zpz_sc00088.1.g00210.1.am.mkhc, Zpz_sc00030.1.g00540.1.am.mk, Zpz_sc00557.1.g00210.1.am.mk, Zpz_sc00002.1.g00730.1.am.mk, Zpz_sc01751.1.g00010.1.sm.mkhc, Zpz_sc00543.1.g00280.1.am.mk, Zpz_sc01074.1.g00210.1.am.mk, Zpz_sc00172.1.g00390.1.am.mk, Zpz_sc00012.1.g00800.1.am.mk, Zpz_sc01367.1.g00020.1.am.mkhc, Zpz_sc00007.1.g00450.1.sm.mkhc, Zpz_sc00234.1.g00360.1.sm.mkhc, Zpz_sc01081.1.g00070.1.sm.mkhc, Zpz_sc00419.1.g00010.1.am.mk, Zpz_sc04110.1.g00020.1.am.mk, Zpz_sc05096.1.g00030.1.sm.mk, Zpz_sc00472.1.g00180.1.sm.mkhc, Zpz_sc00802.1.g00220.1.am.mk, Zpz_sc03621.1.g00050.1.sm.mk, Zpz_sc00007.1.g00370.1.am.mk,
Zpz_sc00962.1.g00210.1.am.mk, Zpz_sc00001.1.g03220.1.am.mk, Zpz_sc01610.1.g00020.1.sm.mk, Zpz_sc00171.1.g00040.1.am.mkhc, Zpz_sc03202.1.g00080.1.sm.mk, Zpz_sc00007.1.g00380.1.am.mk, Zpz_sc00300.1.g00040.1.sm.mk, Zpz_sc00084.1.g00030.1.sm.mk, Zpz_sc00385.1.g00300.1.am.mk, Zpz_sc00483.1.g00140.1.sm.mk, Zpz_sc01055.1.g00170.1.sm.mkhc, Zpz_sc00148.1.g00400.1.am.mkhc, Zpz_sc00055.1.g00340.1.sm.mkhc, Zpz_sc00918.1.g00090.1.am.mk, Zpz_sc02724.1.g00060.1.sm.mkhc, Zpz_sc00435.1.g00180.1.am.mk, Zpz_sc01369.1.g00020.1.sm.mk, Zpz_sc00724.1.g00140.1.sm.mkhc, Zpz_sc00356.1.g00160.1.es.mkhc, Zpz_sc00088.1.g00340.1.sm.mkhc, Zpz_sc00327.1.g00040.1.sm.mk, Zpz_sc01056.1.g00100.1.am.mk, Zpz_sc00001.1.g02920.1.sm.mk, Zpz_sc00790.1.g00130.1.am.mk, Zpz_sc04642.1.g00010.1.am.mk,
Zpz_sc02458.1.g00040.1.sm.mkhc, Zpz_sc00033.1.g00770.1.sm.mkhc, Zpz_sc00931.1.g00180.1.am.mk, Zpz_sc00939.1.g00100.1.am.mk, Zpz_sc00022.1.g00570.1.sm.mkhc, Zpz_sc00165.1.g00190.1.sm.mkhc, Zpz_sc00235.1.g00540.1.am.mkhc, Zpz_sc01420.1.g00060.1.am.mk, Zpz_sc02364.1.g00050.1.am.mk, Zpz_sc00210.1.g00150.1.am.mk, Zpz_sc01563.1.g00060.1.sm.mk, Zpz_sc00088.1.g00380.1.am.mk, Zpz_sc00241.1.g00080.1.am.mk, Zpz_sc00798.1.g00200.1.sm.mkhc, Zpz_sc02237.1.g00040.1.sm.mkhc, Zpz_sc03887.1.g00010.1.am.mk, Zpz_sc01264.1.g00080.1.sm.mk, Zpz_sc02563.1.g00040.1.sm.mkhc, Zpz_sc01087.1.g00060.1.sm.mk, Zpz_sc00391.1.g00220.1.am.mk, Zpz_sc00888.1.g00160.1.sm.mk, Zpz_sc00452.1.g00070.1.sm.mkhc, Zpz_sc01697.1.g00180.1.sm.mkhc, Zpz_sc00777.1.g00040.1.sm.mkhc, Zpz_sc03273.1.g00030.1.sm.mkhc,
Zpz_sc01579.1.g00040.1.sm.mk, Zpz_sc01608.1.g00070.1.es.mkhc, Zpz_sc00109.1.g00330.1.sm.mk, Zpz_sc03786.1.g00020.1.am.mk, Zpz_sc00039.1.g00700.1.sm.mkhc, Zpz_sc00532.1.g00260.1.sm.mk, Zpz_sc03249.1.g00080.1.sm.mkhc, Zpz_sc02111.1.g00100.1.am.mk, Zpz_sc00107.1.g00310.1.am.mk, Zpz_sc00251.1.g00310.1.am.mk, Zpz_sc00534.1.g00190.1.am.mk, Zpz_sc03837.1.g00070.1.sm.mk, Zpz_sc01489.1.g00090.1.sm.mk, Zpz_sc00529.1.g00320.1.sm.mkhc, Zpz_sc00845.1.g00320.1.sm.mkhc, Zpz_sc00001.1.g03330.1.am.mk, Zpz_sc00406.1.g00260.1.sm.mk, Zpz_sc03882.1.g00030.1.sm.mkhc, Zpz_sc00237.1.g00080.1.am.mk, Zpz_sc00839.1.g00130.1.sm.mkhc, Zpz_sc00034.1.g00840.1.es.mkhc, Zpz_sc00275.1.g00060.1.sm.mkhc, Zpz_sc05037.1.g00030.1.sm.mk, Zpz_sc01986.1.g00070.1.am.mk, Zpz_sc00527.1.g00180.1.sm.mkhc,
Zpz_sc01324.1.g00050.1.sm.mk, Zpz_sc00155.1.g00420.1.sm.mk, Zpz_sc00579.1.g00140.1.sm.mkhc, Zpz_sc00919.1.g00050.1.sm.mkhc, Zpz_sc00121.1.g00410.1.sm.mkhc, Zpz_sc00289.1.g00350.1.sm.mkhc, Zpz_sc04568.1.g00040.1.am.mk, Zpz_sc01205.1.g00250.1.am.mk, Zpz_sc00939.1.g00220.1.sm.mk, Zpz_sc00694.1.g00110.1.sm.mkhc, Zpz_sc01730.1.g00100.1.sm.mk, Zpz_sc03049.1.g00070.1.sm.mk, Zpz_sc00275.1.g00290.1.sm.mk, Zpz_sc03448.1.g00090.1.sm.mk, Zpz_sc00292.1.g00030.1.sm.mkhc, Zpz_sc00110.1.g00100.1.sm.mkhc, Zpz_sc00292.1.g00060.1.sm.mkhc, Zpz_sc00436.1.g00150.1.sm.mkhc, Zpz_sc01177.1.g00020.1.am.mk, Zpz_sc00087.1.g00090.1.sm.mk, Zpz_sc00045.1.g00550.1.am.mk, Zpz_sc02888.1.g00030.1.sm.mkhc, Zpz_sc02446.1.g00090.1.am.mk, Zpz_sc01337.1.g00090.1.sm.mk, Zpz_sc02317.1.g00070.1.sm.mkhc,
Zpz_sc00096.1.g00230.1.am.mkhc, Zpz_sc00002.1.g00140.1.sm.mk, Zpz_sc00022.1.g00710.1.am.mk, Zpz_sc02686.1.g00090.1.am.mk, Zpz_sc01352.1.g00070.1.sm.mk, Zpz_sc04201.1.g00010.1.sm.mk, Zpz_sc02117.1.g00170.1.am.mk, Zpz_sc04304.1.g00050.1.sm.mk, Zpz_sc00015.1.g00400.1.am.mk, Zpz_sc02967.1.g00070.1.am.mk, Zpz_sc02563.1.g00100.1.sm.mk, Zpz_sc00509.1.g00260.1.sm.mkhc, Zpz_sc00146.1.g00370.1.sm.mk, Zpz_sc01440.1.g00030.1.sm.mk, Zpz_sc04052.1.g00010.1.am.mk, Zpz_sc02547.1.g00040.1.sm.mk, Zpz_sc00074.1.g00700.1.am.mk, Zpz_sc00590.1.g00110.1.sm.mkhc, Zpz_sc02427.1.g00070.1.sm.mk, Zpz_sc00029.1.g00380.1.am.mkhc, Zpz_sc01455.1.g00100.1.am.mk, Zpz_sc00037.1.g00190.1.sm.mkhc, Zpz_sc01482.1.g00250.1.am.mkhc, Zpz_sc03583.1.g00050.1.am.mk, Zpz_sc00842.1.g00060.1.am.mkhc,
Zpz_sc00990.1.g00140.1.sm.mkhc, Zpz_sc00521.1.g00130.1.sm.mk, Zpz_sc01957.1.g00010.1.am.mk, Zpz_sc01508.1.g00020.1.es.mkhc, Zpz_sc01844.1.g00060.1.sm.mk, Zpz_sc04412.1.g00020.1.am.mkhc, Zpz_sc02786.1.g00050.1.am.mk, Zpz_sc02639.1.g00020.1.am.mk, Zpz_sc01045.1.g00150.1.am.mk, Zpz_sc02955.1.g00020.1.am.mk, Zpz_sc00768.1.g00090.1.sm.mkhc, Zpz_sc01702.1.g00060.1.am.mk, Zpz_sc00090.1.g00380.1.sm.mkhc, Zpz_sc00908.1.g00170.1.sm.mk, Zpz_sc00105.1.g00080.1.sm.mkhc, Zpz_sc03763.1.g00040.1.sm.mkhc, Zpz_sc02363.1.g00090.1.am.mk, Zpz_sc00483.1.g00010.1.sm.mk, Zpz_sc00190.1.g00130.1.sm.mkhc, Zpz_sc05476.1.g00010.1.sm.mk, Zpz_sc02370.1.g00130.1.am.mk, Zpz_sc01476.1.g00060.1.sm.mk, Zpz_sc01642.1.g00040.1.sm.mkhc, Zpz_sc03021.1.g00050.1.sm.mk, Zpz_sc00822.1.g00020.1.sm.mk,
Zpz_sc00793.1.g00170.1.sm.mkhc, Zpz_sc00521.1.g00240.1.am.mk, Zpz_sc00001.1.g02930.1.sm.mk, Zpz_sc01843.1.g00080.1.am.mk, Zpz_sc01317.1.g00120.1.sm.mkhc, Zpz_sc00209.1.g00220.1.am.mkhc, Zpz_sc01468.1.g00110.1.sm.mkhc, Zpz_sc00064.1.g00060.1.sm.mkhc, Zpz_sc00282.1.g00530.1.am.mk, Zpz_sc01860.1.g00020.1.sm.mkhc, Zpz_sc01789.1.g00050.1.sm.mk, Zpz_sc03981.1.g00050.1.am.mk, Zpz_sc00018.1.g00200.1.sm.mk, Zpz_sc02113.1.g00180.1.am.mk, Zpz_sc00364.1.g00170.1.sm.mkhc, Zpz_sc02955.1.g00070.1.sm.mkhc, Zpz_sc01884.1.g00160.1.am.mk, Zpz_sc01491.1.g00080.1.am.mkhc, Zpz_sc03424.1.g00010.1.sm.mkhc, Zpz_sc00656.1.g00050.1.sm.mk, Zpz_sc00341.1.g00380.1.am.mkhc, Zpz_sc03412.1.g00010.1.am.mk, Zpz_sc02409.1.g00140.1.am.mk, Zpz_sc00398.1.g00140.1.am.mk, Zpz_sc01466.1.g00050.1.sm.mk,
Zpz_sc01802.1.g00070.1.am.mkhc, Zpz_sc03500.1.g00010.1.sm.mk, Zpz_sc00443.1.g00310.1.sm.mkhc, Zpz_sc00915.1.g00210.1.sm.mk, Zpz_sc00475.1.g00140.1.am.mk, Zpz_sc01427.1.g00150.1.sm.mkhc, Zpz_sc00017.1.g00730.1.sm.mk, Zpz_sc00095.1.g00420.1.am.mk, Zpz_sc00276.1.g00290.1.am.mk, Zpz_sc00312.1.g00220.1.sm.mk, Zpz_sc00346.1.g00380.1.am.mk, Zpz_sc01126.1.g00310.1.am.mk, Zpz_sc00032.1.g00630.1.am.mkhc, Zpz_sc00088.1.g00510.1.am.mk, Zpz_sc01469.1.g00020.1.sm.mk, Zpz_sc02549.1.g00080.1.sm.mkhc, Zpz_sc01325.1.g00140.1.am.mk, Zpz_sc02075.1.g00170.1.sm.mkhc, Zpz_sc00146.1.g00510.1.am.mkhc, Zpz_sc00427.1.g00160.1.sm.mkhc, Zpz_sc02146.1.g00090.1.am.mkhc, Zpz_sc03942.1.g00050.1.sm.mk, Zpz_sc00915.1.g00010.1.am.mk, Zpz_sc00167.1.g00080.1.sm.mkhc, Zpz_sc01352.1.g00170.1.am.mk,
Zpz_sc00175.1.g00460.1.am.mk, Zpz_sc00589.1.g00120.1.es.mkhc, Zpz_sc01203.1.g00100.1.sm.mkhc, Zpz_sc01944.1.g00050.1.sm.mkhc, Zpz_sc03840.1.g00010.1.am.mk, Zpz_sc01457.1.g00110.1.am.mk, Zpz_sc01783.1.g00090.1.sm.mk, Zpz_sc00313.1.g00350.1.sm.mk, Zpz_sc01272.1.g00150.1.sm.mkhc, Zpz_sc00278.1.g00060.1.am.mkhc, Zpz_sc05147.1.g00040.1.am.mk, Zpz_sc00947.1.g00040.1.am.mk, Zpz_sc00090.1.g00460.1.sm.mkhc, Zpz_sc00007.1.g01640.1.sm.mkhc, Zpz_sc00237.1.g00430.1.am.mk, Zpz_sc01732.1.g00070.1.am.mk, Zpz_sc00003.1.g01590.1.am.mkhc, Zpz_sc02427.1.g00080.1.sm.mkhc, Zpz_sc00898.1.g00010.1.sm.mkhc, Zpz_sc03315.1.g00020.1.sm.mkhc, Zpz_sc00360.1.g00290.1.sm.mkhc, Zpz_sc00426.1.g00300.1.am.mkhc, Zpz_sc04633.1.g00060.1.am.mk, Zpz_sc00858.1.g00120.1.sm.mkhc, Zpz_sc01928.1.g00010.1.sm.mk,
Zpz_sc00208.1.g00130.1.sm.mk, Zpz_sc03383.1.g00020.1.sm.mk, Zpz_sc00111.1.g00310.1.sm.mk, Zpz_sc00210.1.g00510.1.sm.mk, Zpz_sc04849.1.g00020.1.sm.mk, Zpz_sc00277.1.g00260.1.sm.mkhc, Zpz_sc03281.1.g00060.1.sm.mkhc, Zpz_sc00017.1.g00460.1.sm.mk, Zpz_sc04528.1.g00020.1.sm.mk, Zpz_sc00578.1.g00070.1.sm.mkhc, Zpz_sc00654.1.g00060.1.sm.mkhc, Zpz_sc00332.1.g00160.1.sm.mkhc, Zpz_sc00046.1.g00270.1.sm.mkhc, Zpz_sc00587.1.g00060.1.sm.mk, Zpz_sc00472.1.g00200.1.sm.mkhc, Zpz_sc01581.1.g00150.1.sm.mkhc, Zpz_sc00403.1.g00020.1.sm.mkhc, Zpz_sc01957.1.g00100.1.sm.mkhc, Zpz_sc00172.1.g00320.1.sm.mkhc, Zpz_sc00591.1.g00210.1.sm.mkhc, Zpz_sc00351.1.g00150.1.sm.mk, Zpz_sc01945.1.g00040.1.sm.mkhc, Zpz_sc01548.1.g00050.1.sm.mkhc, Zpz_sc03546.1.g00030.1.sm.mk, Zpz_sc00897.1.g00210.1.sm.mkhc,
Zpz_sc00026.1.g00730.1.am.mk, Zpz_sc00172.1.g00130.1.sm.mkhc, Zpz_sc01879.1.g00180.1.sm.mkhc, Zpz_sc01988.1.g00050.1.sm.mkhc, Zpz_sc00644.1.g00140.1.sm.mk, Zpz_sc00117.1.g00160.1.am.mk, Zpz_sc00298.1.g00160.1.sm.mkhc, Zpz_sc00365.1.g00160.1.sm.mkhc, Zpz_sc00596.1.g00020.1.am.mk, Zpz_sc01546.1.g00040.1.am.mkhc, Zpz_sc01240.1.g00110.1.sm.mk, Zpz_sc00371.1.g00400.1.sm.mkhc, Zpz_sc00084.1.g00470.1.sm.mk, Zpz_sc00148.1.g00410.1.am.mkhc, Zpz_sc02242.1.g00090.1.sm.mk, Zpz_sc01058.1.g00180.1.am.mk, Zpz_sc01266.1.g00090.1.am.mk, Zpz_sc01827.1.g00060.1.am.mkhc, Zpz_sc00190.1.g00250.1.am.mk, Zpz_sc00724.1.g00040.1.am.mk, Zpz_sc05100.1.g00020.1.am.mk, Zpz_sc04850.1.g00010.1.sm.mkhc, Zpz_sc00315.1.g00060.1.am.mk, Zpz_sc02060.1.g00100.1.sm.mk, Zpz_sc00339.1.g00130.1.sm.mkhc,
Zpz_sc00522.1.g00180.1.am.mk, Zpz_sc01118.1.g00030.1.am.mk, Zpz_sc00089.1.g00060.1.sm.mk, Zpz_sc00841.1.g00240.1.sm.mkhc, Zpz_sc01707.1.g00130.1.am.mk, Zpz_sc04633.1.g00050.1.sm.mk, Zpz_sc00516.1.g00050.1.am.mkhc, Zpz_sc02075.1.g00180.1.sm.mk, Zpz_sc01284.1.g00100.1.am.mk, Zpz_sc03913.1.g00010.1.sm.mk, Zpz_sc01642.1.g00150.1.sm.mkhc, Zpz_sc00261.1.g00020.1.am.mk, Zpz_sc00376.1.g00140.1.sm.mkhc, Zpz_sc00039.1.g00070.1.sm.mkhc, Zpz_sc00289.1.g00040.1.sm.mkhc, Zpz_sc02563.1.g00090.1.am.mkhc, Zpz_sc03605.1.g00050.1.am.mk, Zpz_sc01846.1.g00150.1.am.mkhc, Zpz_sc01398.1.g00080.1.am.mk, Zpz_sc00514.1.g00130.1.sm.mk, Zpz_sc00110.1.g00260.1.am.mk, Zpz_sc00809.1.g00110.1.am.mk, Zpz_sc00168.1.g00100.1.sm.mkhc, Zpz_sc00035.1.g00100.1.sm.mkhc, Zpz_sc02108.1.g00020.1.sm.mkhc,
Zpz_sc01819.1.g00090.1.sm.mk, Zpz_sc01682.1.g00080.1.sm.mk, Zpz_sc00096.1.g00190.1.sm.mk, Zpz_sc00045.1.g00700.1.sm.mkhc, Zpz_sc00433.1.g00130.1.sm.mkhc, Zpz_sc00107.1.g00060.1.am.mk, Zpz_sc00132.1.g00630.1.am.mk, Zpz_sc01006.1.g00100.1.sm.mkhc, Zpz_sc01531.1.g00020.1.sm.mkhc, Zpz_sc02563.1.g00010.1.sm.mk, Zpz_sc00120.1.g00590.1.am.mk, Zpz_sc00668.1.g00010.1.sm.mkhc, Zpz_sc00096.1.g00070.1.am.mk, Zpz_sc02597.1.g00090.1.am.mk, Zpz_sc00794.1.g00220.1.sm.mkhc, Zpz_sc02796.1.g00120.1.sm.mk, Zpz_sc02202.1.g00070.1.am.mk, Zpz_sc00259.1.g00300.1.sm.mk, Zpz_sc01789.1.g00090.1.sm.mkhc, Zpz_sc00437.1.g00110.1.sm.mkhc, Zpz_sc00485.1.g00030.1.am.mk, Zpz_sc00592.1.g00310.1.am.mk, Zpz_sc02495.1.g00030.1.sm.mkhc, Zpz_sc00449.1.g00070.1.sm.mkhc, Zpz_sc02966.1.g00030.1.es.mkhc,
Zpz_sc01414.1.g00050.1.sm.mkhc, Zpz_sc02285.1.g00140.1.sm.mkhc, Zpz_sc03566.1.g00020.1.am.mk, Zpz_sc04290.1.g00020.1.am.mk, Zpz_sc00849.1.g00040.1.sm.mk, Zpz_sc00565.1.g00350.1.am.mk, Zpz_sc00764.1.g00040.1.sm.mkhc, Zpz_sc00148.1.g00700.1.sm.mkhc, Zpz_sc01951.1.g00030.1.sm.mk, Zpz_sc01511.1.g00010.1.am.mk, Zpz_sc01801.1.g00040.1.sm.mkhc, Zpz_sc02826.1.g00020.1.sm.mkhc, Zpz_sc01676.1.g00120.1.sm.mkhc, Zpz_sc02185.1.g00060.1.sm.mk, Zpz_sc00035.1.g00090.1.am.mk, Zpz_sc01159.1.g00040.1.sm.mk, Zpz_sc00510.1.g00090.1.am.mkhc, Zpz_sc02680.1.g00110.1.am.mk, Zpz_sc01782.1.g00160.1.sm.mk, Zpz_sc00048.1.g00630.1.sm.mk, Zpz_sc03211.1.g00060.1.sm.mkhc, Zpz_sc00117.1.g00560.1.sm.mkhc, Zpz_sc01068.1.g00010.1.am.mkhc, Zpz_sc02285.1.g00110.1.sm.mkhc, Zpz_sc01562.1.g00050.1.sm.mkhc,
Zpz_sc00246.1.g00290.1.am.mk, Zpz_sc02722.1.g00030.1.am.mkhc, Zpz_sc02410.1.g00080.1.sm.mkhc, Zpz_sc00527.1.g00170.1.sm.mkhc, Zpz_sc01322.1.g00210.1.am.mk, Zpz_sc00950.1.g00110.1.am.mk, Zpz_sc00278.1.g00340.1.am.mk, Zpz_sc02625.1.g00050.1.sm.mkhc, Zpz_sc00046.1.g00850.1.am.mk, Zpz_sc01722.1.g00040.1.sm.mkhc, Zpz_sc00996.1.g00130.1.sm.mk, Zpz_sc00549.1.g00110.1.am.mk, Zpz_sc01712.1.g00080.1.sm.mkhc, Zpz_sc00529.1.g00190.1.sm.mkhc, Zpz_sc02518.1.g00020.1.sm.mkhc, Zpz_sc00274.1.g00220.1.sm.mk, Zpz_sc03269.1.g00040.1.am.mk, Zpz_sc00923.1.g00210.1.sm.mkhc, Zpz_sc00708.1.g00200.1.sm.mk, Zpz_sc00349.1.g00280.1.sm.mkhc, Zpz_sc00016.1.g01510.1.sm.mk, Zpz_sc02201.1.g00050.1.sm.mk, Zpz_sc03711.1.g00070.1.sm.mkhc, Zpz_sc00664.1.g00100.1.sm.mkhc, Zpz_sc01257.1.g00080.1.sm.mkhc,
Zpz_sc00554.1.g00260.1.am.mk, Zpz_sc01248.1.g00110.1.am.mk, Zpz_sc02192.1.g00010.1.sm.mkhc, Zpz_sc00108.1.g00170.1.sm.mkhc, Zpz_sc00030.1.g00130.1.am.mk, Zpz_sc00048.1.g00470.1.sm.mk, Zpz_sc00079.1.g00060.1.sm.mkhc, Zpz_sc00004.1.g00400.1.sm.mkhc, Zpz_sc01085.1.g00060.1.am.mk, Zpz_sc00294.1.g00070.1.am.mk, Zpz_sc00091.1.g00280.1.sm.mk, Zpz_sc02183.1.g00020.1.sm.mk, Zpz_sc00956.1.g00100.1.sm.mkhc, Zpz_sc00579.1.g00340.1.am.mk, Zpz_sc01916.1.g00100.1.sm.mkhc, Zpz_sc02198.1.g00070.1.am.mk, Zpz_sc03542.1.g00010.1.sm.mkhc, Zpz_sc00155.1.g00030.1.am.mkhc, Zpz_sc00110.1.g00370.1.am.mkhc, Zpz_sc04414.1.g00030.1.sm.mkhc, Zpz_sc01202.1.g00120.1.sm.mk, Zpz_sc00422.1.g00200.1.sm.mkhc, Zpz_sc02854.1.g00030.1.sm.mkhc, Zpz_sc00621.1.g00190.1.sm.mkhc, Zpz_sc03333.1.g00090.1.sm.mkhc,
Zpz_sc00035.1.g00600.1.sm.mk, Zpz_sc00998.1.g00250.1.am.mk, Zpz_sc00528.1.g00170.1.sm.mkhc, Zpz_sc02102.1.g00130.1.sm.mk, Zpz_sc00709.1.g00010.1.sm.mkhc, Zpz_sc01526.1.g00150.1.am.mk, Zpz_sc00288.1.g00360.1.am.mk, Zpz_sc00017.1.g00720.1.am.mk, Zpz_sc01336.1.g00120.1.sm.mkhc, Zpz_sc00277.1.g00390.1.sm.mkhc, Zpz_sc00366.1.g00080.1.am.mk, Zpz_sc00279.1.g00020.1.sm.mk, Zpz_sc00236.1.g00370.1.am.mk, Zpz_sc00734.1.g00120.1.sm.mkhc, Zpz_sc03260.1.g00030.1.am.mkhc, Zpz_sc01189.1.g00040.1.sm.mkhc, Zpz_sc00720.1.g00020.1.am.mkhc, Zpz_sc00521.1.g00210.1.es.mkhc, Zpz_sc00912.1.g00240.1.sm.mkhc, Zpz_sc00315.1.g00360.1.sm.mk, Zpz_sc00013.1.g00100.1.sm.mkhc, Zpz_sc02625.1.g00010.1.sm.mkhc, Zpz_sc01212.1.g00080.1.am.mk, Zpz_sc00297.1.g00060.1.sm.mk, Zpz_sc00634.1.g00160.1.sm.mk,
Zpz_sc00680.1.g00110.1.sm.mkhc, Zpz_sc02619.1.g00090.1.am.mk, Zpz_sc00382.1.g00420.1.sm.mkhc, Zpz_sc01796.1.g00020.1.sm.mkhc, Zpz_sc00338.1.g00050.1.am.mk, Zpz_sc01555.1.g00080.1.sm.mkhc, Zpz_sc01224.1.g00160.1.am.mk, Zpz_sc00897.1.g00120.1.sm.mk, Zpz_sc00227.1.g00410.1.am.mk, Zpz_sc01112.1.g00110.1.sm.mkhc, Zpz_sc01790.1.g00080.1.am.mk, Zpz_sc00121.1.g00340.1.sm.mk, Zpz_sc01539.1.g00070.1.sm.mkhc, Zpz_sc01104.1.g00110.1.sm.mk, Zpz_sc02571.1.g00020.1.sm.mk, Zpz_sc00314.1.g00030.1.am.mk, Zpz_sc00003.1.g01840.1.sm.mkhc, Zpz_sc02400.1.g00090.1.sm.mk, Zpz_sc01453.1.g00030.1.sm.mkhc, Zpz_sc01212.1.g00210.1.sm.mk, Zpz_sc03152.1.g00080.1.sm.mk, Zpz_sc00706.1.g00150.1.am.mk, Zpz_sc00628.1.g00120.1.sm.mk, Zpz_sc02109.1.g00020.1.sm.mkhc, Zpz_sc00491.1.g00330.1.sm.mkhc,
Zpz_sc02254.1.g00030.1.sm.mkhc, Zpz_sc01723.1.g00120.1.sm.mk, Zpz_sc00057.1.g00080.1.am.mk, Zpz_sc00539.1.g00030.1.am.mk, Zpz_sc03825.1.g00030.1.am.mkhc, Zpz_sc00220.1.g00340.1.am.mk, Zpz_sc03660.1.g00040.1.sm.mk, Zpz_sc03497.1.g00020.1.am.mk, Zpz_sc04512.1.g00040.1.am.mk, Zpz_sc03775.1.g00020.1.am.mk, Zpz_sc00110.1.g00110.1.am.mkhc, Zpz_sc00556.1.g00190.1.sm.mkhc, Zpz_sc00764.1.g00290.1.am.mk, Zpz_sc00232.1.g00180.1.sm.mkhc, Zpz_sc00037.1.g00270.1.sm.mk, Zpz_sc00092.1.g00030.1.am.mk, Zpz_sc00168.1.g00230.1.am.mk, Zpz_sc00017.1.g00100.1.sm.mk, Zpz_sc02620.1.g00020.1.sm.mkhc, Zpz_sc00690.1.g00230.1.sm.mkhc, Zpz_sc02562.1.g00060.1.sm.mk, Zpz_sc00047.1.g00310.1.sm.mkhc, Zpz_sc02731.1.g00050.1.sm.mkhc, Zpz_sc02250.1.g00070.1.am.mkhc, Zpz_sc02465.1.g00080.1.sm.mkhc,
Zpz_sc02610.1.g00110.1.sm.mkhc, Zpz_sc00444.1.g00090.1.am.mk, Zpz_sc01747.1.g00020.1.am.mk, Zpz_sc02825.1.g00030.1.sm.mkhc, Zpz_sc01076.1.g00110.1.sm.mkhc, Zpz_sc03590.1.g00060.1.sm.mkhc, Zpz_sc00851.1.g00170.1.sm.mk, Zpz_sc00048.1.g00170.1.sm.mk, Zpz_sc02240.1.g00010.1.sm.mk, Zpz_sc00154.1.g00250.1.sm.mk, Zpz_sc03162.1.g00080.1.am.mk, Zpz_sc00007.1.g00840.1.sm.mk, Zpz_sc00809.1.g00080.1.sm.mkhc, Zpz_sc00316.1.g00160.1.am.mkhc, Zpz_sc00121.1.g00680.1.sm.mkhc, Zpz_sc00496.1.g00150.1.sm.mkhc, Zpz_sc01228.1.g00020.1.am.mk, Zpz_sc00090.1.g00660.1.am.mk, Zpz_sc00056.1.g00230.1.sm.mk, Zpz_sc02446.1.g00110.1.am.mk, Zpz_sc01064.1.g00010.1.sm.mk, Zpz_sc02560.1.g00040.1.sm.mkhc, Zpz_sc01482.1.g00240.1.am.mk, Zpz_sc00113.1.g00520.1.am.mk, Zpz_sc01319.1.g00050.1.am.mk,
Zpz_sc00649.1.g00070.1.sm.mkhc, Zpz_sc00130.1.g00140.1.sm.mk, Zpz_sc00090.1.g00420.1.am.mk, Zpz_sc00583.1.g00030.1.sm.mk, Zpz_sc04452.1.g00020.1.am.mkhc, Zpz_sc01455.1.g00090.1.am.mk, Zpz_sc00374.1.g00320.1.am.mk, Zpz_sc00026.1.g01230.1.am.mk, Zpz_sc04263.1.g00010.1.am.mk, Zpz_sc00174.1.g00350.1.am.mk, Zpz_sc00097.1.g00150.1.sm.mkhc, Zpz_sc00274.1.g00260.1.am.mkhc, Zpz_sc02016.1.g00190.1.sm.mk, Zpz_sc01240.1.g00120.1.sm.mkhc, Zpz_sc02051.1.g00060.1.am.mk, Zpz_sc00593.1.g00020.1.sm.mk, Zpz_sc03371.1.g00050.1.sm.mkhc, Zpz_sc01413.1.g00020.1.sm.mk, Zpz_sc00546.1.g00180.1.sm.mkhc, Zpz_sc00596.1.g00150.1.sm.mkhc, Zpz_sc00096.1.g00590.1.am.mkhc, Zpz_sc03118.1.g00110.1.sm.mkhc, Zpz_sc01643.1.g00010.1.am.mk, Zpz_sc03054.1.g00040.1.sm.mkhc, Zpz_sc01482.1.g00020.1.sm.mkhc,
Zpz_sc01559.1.g00080.1.am.mk, Zpz_sc00142.1.g00720.1.am.mk, Zpz_sc00033.1.g00610.1.sm.mk, Zpz_sc05236.1.g00020.1.am.mk, Zpz_sc00483.1.g00020.1.sm.mk, Zpz_sc02701.1.g00030.1.am.mk, Zpz_sc03462.1.g00030.1.am.mk, Zpz_sc03402.1.g00010.1.sm.mk, Zpz_sc01220.1.g00150.1.am.mk, Zpz_sc02171.1.g00080.1.sm.mk, Zpz_sc00483.1.g00160.1.sm.mk, Zpz_sc03148.1.g00030.1.sm.mkhc, Zpz_sc00001.1.g00030.1.sm.mk, Zpz_sc02088.1.g00110.1.am.mk, Zpz_sc00838.1.g00260.1.sm.mkhc, Zpz_sc00017.1.g00360.1.sm.mkhc, Zpz_sc02185.1.g00030.1.sm.mkhc, Zpz_sc02761.1.g00090.1.sm.mkhc, Zpz_sc04331.1.g00020.1.sm.mkhc, Zpz_sc00706.1.g00010.1.am.mk, Zpz_sc00235.1.g00510.1.sm.mkhc, Zpz_sc00134.1.g00310.1.sm.mkhc, Zpz_sc03678.1.g00050.1.sm.mkhc, Zpz_sc00079.1.g00600.1.sm.mk, Zpz_sc00004.1.g00110.1.sm.mk,
Zpz_sc00274.1.g00290.1.sm.mk, Zpz_sc00927.1.g00070.1.am.mk, Zpz_sc00435.1.g00190.1.sm.mkhc, Zpz_sc00930.1.g00010.1.am.mk, Zpz_sc00157.1.g00560.1.sm.mkhc, Zpz_sc02964.1.g00030.1.sm.mkhc, Zpz_sc00151.1.g00030.1.am.mk, Zpz_sc00964.1.g00250.1.sm.mk, Zpz_sc01025.1.g00010.1.am.mk, Zpz_sc02657.1.g00060.1.am.mk, Zpz_sc00060.1.g00630.1.sm.mkhc, Zpz_sc02686.1.g00050.1.sm.mkhc, Zpz_sc00764.1.g00120.1.am.mk, Zpz_sc01431.1.g00170.1.am.mk, Zpz_sc02770.1.g00100.1.am.mk, Zpz_sc00097.1.g00650.1.sm.mkhc, Zpz_sc01401.1.g00020.1.am.mkhc, Zpz_sc01047.1.g00160.1.sm.mkhc, Zpz_sc00553.1.g00250.1.sm.mk, Zpz_sc00580.1.g00270.1.sm.mk, Zpz_sc01243.1.g00010.1.am.mk, Zpz_sc03242.1.g00030.1.am.mk, Zpz_sc04189.1.g00030.1.am.mkhc, Zpz_sc00851.1.g00230.1.sm.mkhc, Zpz_sc00351.1.g00010.1.am.mk,
Zpz_sc02268.1.g00030.1.sm.mkhc, Zpz_sc00465.1.g00210.1.sm.mkhc, Zpz_sc00724.1.g00050.1.sm.mkhc, Zpz_sc02155.1.g00080.1.sm.mkhc, Zpz_sc00274.1.g00270.1.am.mk, Zpz_sc00258.1.g00230.1.sm.mkhc, Zpz_sc00146.1.g00380.1.am.mk, Zpz_sc02887.1.g00060.1.am.mk, Zpz_sc00265.1.g00040.1.sm.mkhc, Zpz_sc00929.1.g00200.1.am.mk, Zpz_sc00008.1.g00080.1.am.mkhc, Zpz_sc00024.1.g00550.1.am.mkhc, Zpz_sc00730.1.g00140.1.sm.mkhc, Zpz_sc01496.1.g00140.1.sm.mkhc, Zpz_sc00171.1.g00180.1.am.mk, Zpz_sc00017.1.g00340.1.am.mkhc, Zpz_sc01689.1.g00060.1.es.mkhc, Zpz_sc00084.1.g00510.1.sm.mkhc, Zpz_sc00700.1.g00090.1.sm.mkhc, Zpz_sc00088.1.g00660.1.sm.mkhc, Zpz_sc00264.1.g00080.1.am.mk, Zpz_sc00756.1.g00030.1.am.mk, Zpz_sc00058.1.g00850.1.sm.mk, Zpz_sc01070.1.g00140.1.sm.mk, Zpz_sc03528.1.g00050.1.am.mk,
Zpz_sc00407.1.g00070.1.am.mk, Zpz_sc01761.1.g00020.1.sm.mk, Zpz_sc00782.1.g00270.1.sm.mkhc, Zpz_sc00004.1.g00410.1.sm.mk, Zpz_sc00591.1.g00260.1.sm.mkhc, Zpz_sc02651.1.g00060.1.am.mk, Zpz_sc01485.1.g00170.1.am.mk, Zpz_sc02694.1.g00010.1.sm.mk, Zpz_sc00188.1.g00020.1.sm.mk, Zpz_sc02210.1.g00010.1.sm.mk, Zpz_sc01629.1.g00010.1.sm.mkhc, Zpz_sc01194.1.g00010.1.sm.mkhc, Zpz_sc00030.1.g00050.1.am.mk, Zpz_sc00034.1.g00280.1.sm.mkhc, Zpz_sc00031.1.g01020.1.sm.mk, Zpz_sc00896.1.g00060.1.sm.mkhc, Zpz_sc00802.1.g00230.1.sm.mkhc, Zpz_sc00235.1.g00420.1.am.mk, Zpz_sc01662.1.g00150.1.sm.mkhc, Zpz_sc02106.1.g00120.1.sm.mkhc, Zpz_sc00077.1.g00540.1.sm.mkhc, Zpz_sc00699.1.g00310.1.am.mk, Zpz_sc00738.1.g00030.1.am.mk, Zpz_sc00812.1.g00110.1.sm.mk, Zpz_sc00037.1.g00060.1.sm.mk,
Zpz_sc00029.1.g00270.1.sm.mkhc, Zpz_sc03298.1.g00070.1.am.mk, Zpz_sc01309.1.g00050.1.sm.mkhc, Zpz_sc00533.1.g00150.1.sm.mk, Zpz_sc02013.1.g00140.1.es.mkhc, Zpz_sc03748.1.g00020.1.sm.mk, Zpz_sc01689.1.g00140.1.am.mkhc, Zpz_sc02133.1.g00090.1.sm.mkhc, Zpz_sc00053.1.g00200.1.sm.mk, Zpz_sc00003.1.g01200.1.sm.mkhc, Zpz_sc00209.1.g00230.1.am.mkhc, Zpz_sc03515.1.g00030.1.sm.mkhc, Zpz_sc01032.1.g00230.1.am.mk, Zpz_sc01826.1.g00010.1.sm.mkhc, Zpz_sc00018.1.g00420.1.am.mk, Zpz_sc00013.1.g00050.1.sm.mkhc, Zpz_sc02686.1.g00080.1.sm.mkhc, Zpz_sc02409.1.g00150.1.am.mk, Zpz_sc00375.1.g00430.1.sm.mkhc, Zpz_sc01689.1.g00120.1.sm.mk, Zpz_sc00994.1.g00120.1.sm.mk, Zpz_sc03894.1.g00050.1.sm.mkhc, Zpz_sc03231.1.g00040.1.sm.mkhc, Zpz_sc01747.1.g00010.1.am.mk, Zpz_sc00009.1.g00040.1.am.mk,
Zpz_sc00167.1.g00220.1.am.mk, Zpz_sc01409.1.g00100.1.es.mkhc, Zpz_sc00283.1.g00050.1.am.mk, Zpz_sc04088.1.g00040.1.sm.mk, Zpz_sc00301.1.g00230.1.am.mk, Zpz_sc00797.1.g00320.1.sm.mk, Zpz_sc00315.1.g00460.1.sm.mkhc, Zpz_sc00855.1.g00100.1.sm.mk, Zpz_sc00004.1.g00970.1.sm.mk, Zpz_sc00007.1.g00430.1.am.mkhc, Zpz_sc03896.1.g00040.1.sm.mkhc, Zpz_sc00565.1.g00280.1.sm.mk, Zpz_sc00022.1.g00720.1.sm.mk, Zpz_sc00244.1.g00400.1.sm.mk, Zpz_sc00699.1.g00140.1.am.mk, Zpz_sc00530.1.g00320.1.sm.mk, Zpz_sc01581.1.g00040.1.am.mkhc, Zpz_sc01658.1.g00050.1.am.mk, Zpz_sc03244.1.g00070.1.am.mk, Zpz_sc01912.1.g00080.1.sm.mkhc, Zpz_sc00382.1.g00160.1.sm.mk, Zpz_sc00016.1.g00150.1.sm.mk, Zpz_sc00596.1.g00100.1.sm.mk, Zpz_sc00501.1.g00100.1.sm.mkhc, Zpz_sc00537.1.g00220.1.am.mkhc,
Zpz_sc00725.1.g00060.1.sm.mk, Zpz_sc02443.1.g00150.1.sm.mkhc, Zpz_sc00001.1.g00410.1.am.mkhc, Zpz_sc01239.1.g00010.1.sm.mk, Zpz_sc00036.1.g00990.1.sm.mkhc, Zpz_sc03203.1.g00040.1.sm.mkhc, Zpz_sc00086.1.g00300.1.sm.mk, Zpz_sc00491.1.g00310.1.sm.mk, Zpz_sc03732.1.g00040.1.am.mk, Zpz_sc00148.1.g00510.1.sm.mkhc, Zpz_sc00854.1.g00080.1.am.mkhc, Zpz_sc00149.1.g00620.1.am.mk, Zpz_sc00410.1.g00160.1.sm.mk, Zpz_sc01379.1.g00080.1.sm.mkhc, Zpz_sc00034.1.g00180.1.sm.mk, Zpz_sc03388.1.g00080.1.am.mk, Zpz_sc03901.1.g00020.1.sm.mk, Zpz_sc00699.1.g00060.1.sm.mk, Zpz_sc00565.1.g00360.1.sm.mk, Zpz_sc01526.1.g00160.1.sm.mkhc, Zpz_sc00142.1.g00290.1.am.mk, Zpz_sc00586.1.g00260.1.sm.mk, Zpz_sc00289.1.g00320.1.sm.mkhc, Zpz_sc00815.1.g00070.1.sm.mkhc, Zpz_sc02210.1.g00050.1.sm.mkhc,
Zpz_sc05182.1.g00020.1.am.mk, Zpz_sc00539.1.g00070.1.sm.mkhc, Zpz_sc00301.1.g00330.1.sm.mkhc, Zpz_sc02155.1.g00020.1.sm.mkhc, Zpz_sc01306.1.g00080.1.sm.mkhc, Zpz_sc01845.1.g00050.1.am.mk, Zpz_sc00338.1.g00040.1.am.mk, Zpz_sc03098.1.g00050.1.am.mkhc, Zpz_sc00079.1.g00150.1.am.mk, Zpz_sc00079.1.g00610.1.sm.mk, Zpz_sc00127.1.g00320.1.sm.mkhc, Zpz_sc00036.1.g00750.1.sm.mkhc, Zpz_sc00058.1.g00570.1.sm.mkhc, Zpz_sc01130.1.g00140.1.sm.mk, Zpz_sc00016.1.g01490.1.sm.mkhc, Zpz_sc00564.1.g00170.1.es.mkhc, Zpz_sc00713.1.g00130.1.am.mk, Zpz_sc03944.1.g00070.1.sm.mkhc, Zpz_sc01149.1.g00090.1.am.mk, Zpz_sc03825.1.g00040.1.sm.mkhc, Zpz_sc00725.1.g00280.1.sm.mkhc, Zpz_sc00121.1.g00090.1.am.mk, Zpz_sc02890.1.g00050.1.sm.mk, Zpz_sc00045.1.g00690.1.am.mk, Zpz_sc00927.1.g00060.1.am.mk,
Zpz_sc01482.1.g00200.1.sm.mkhc, Zpz_sc00365.1.g00180.1.sm.mkhc, Zpz_sc00344.1.g00030.1.am.mk, Zpz_sc00140.1.g00380.1.am.mkhc, Zpz_sc02202.1.g00060.1.am.mk, Zpz_sc00239.1.g00370.1.am.mk, Zpz_sc01951.1.g00040.1.sm.mkhc, Zpz_sc05109.1.g00030.1.am.mkhc, Zpz_sc01238.1.g00060.1.sm.mkhc, Zpz_sc00001.1.g02960.1.sm.mk, Zpz_sc00697.1.g00290.1.sm.mkhc, Zpz_sc00200.1.g00310.1.sm.mk, Zpz_sc00104.1.g00240.1.am.mk, Zpz_sc02421.1.g00040.1.sm.mk, Zpz_sc00022.1.g00740.1.sm.mkhc, Zpz_sc04692.1.g00010.1.sm.mkhc, Zpz_sc02040.1.g00070.1.sm.mkhc, Zpz_sc02463.1.g00080.1.am.mk, Zpz_sc03448.1.g00080.1.sm.mk, Zpz_sc03305.1.g00060.1.am.mk, Zpz_sc00876.1.g00080.1.am.mk, Zpz_sc00159.1.g00070.1.am.mk, Zpz_sc00157.1.g00200.1.sm.mk, Zpz_sc00426.1.g00340.1.am.mk, Zpz_sc00950.1.g00160.1.am.mk,
Zpz_sc02451.1.g00090.1.sm.mkhc, Zpz_sc00734.1.g00070.1.am.mk, Zpz_sc00843.1.g00140.1.sm.mkhc, Zpz_sc04835.1.g00020.1.sm.mk, Zpz_sc00584.1.g00130.1.sm.mkhc, Zpz_sc00121.1.g00430.1.sm.mkhc, Zpz_sc02028.1.g00040.1.sm.mk, Zpz_sc03594.1.g00010.1.am.mk, Zpz_sc00168.1.g00430.1.sm.mk, Zpz_sc04639.1.g00050.1.sm.mkhc, Zpz_sc00981.1.g00030.1.sm.mkhc, Zpz_sc01115.1.g00190.1.sm.mkhc, Zpz_sc03135.1.g00060.1.am.mkhc, Zpz_sc00883.1.g00230.1.sm.mkhc, Zpz_sc00286.1.g00240.1.sm.mkhc, Zpz_sc05023.1.g00020.1.am.mk, Zpz_sc01562.1.g00070.1.am.mk, Zpz_sc04311.1.g00070.1.sm.mkhc, Zpz_sc00509.1.g00140.1.am.mk, Zpz_sc00157.1.g00510.1.am.mk, Zpz_sc03986.1.g00020.1.am.mk, Zpz_sc00174.1.g00620.1.sm.mkhc, Zpz_sc00543.1.g00050.1.sm.mkhc, Zpz_sc00119.1.g00540.1.sm.mk, Zpz_sc00436.1.g00110.1.am.mk

Regulon: Zpz_sc02813.1.g00030.1.sm.mk targets
